Gut microbiome atlas model msp_1438: Aminoacyl-tRNA biosynthesis
Organism: unclassified Ruminococcaceae (metagenomic species pangenome msp_1438)
18 reactions.
The model file names no subsystems; reactions are grouped by the subsystem or pathway that their identifiers have in BiGG, VMH, KEGG or MetaCyc, so a group may be only a fragment of its pathway.

1. L-Tyrosine:tRNA(Tyr) ligase (AMP-forming), EC 6.1.1.1
   ATP + H+ + L-Tyrosine + tRNA(Tyr) → PPi + AMP + L-Tyrosyl-tRNA(Tyr)  (cytosol)

2. L-Alanine:tRNA(Ala) ligase (AMP-forming), EC 6.1.1.7
   ATP + L-Alanine + H+ + tRNA(Ala) → PPi + AMP + L-Alanyl-tRNA  (cytosol)

3. L-Arginine:tRNA(Arg) ligase (AMP-forming), EC 6.1.1.19
   ATP + L-Arginine + H+ + tRNA(Arg) → PPi + AMP + L-Arginyl-tRNA  (cytosol)

4. L-Asparagine:tRNA(Asn) ligase (AMP-forming), EC 6.1.1.22
   ATP + H+ + L-Asparagine + tRNA(Asn) → PPi + AMP + Asn-tRNA(Asn)  (cytosol)

5. L-Cysteine:tRNA(Cys) ligase (AMP-forming), EC 6.1.1.16
   ATP + H+ + L-Cysteine + tRNA(Cys) → PPi + AMP + L-Cysteinyl-tRNA(Cys)  (cytosol)

6. L-Glutamine:tRNA(Gln) ligase (AMP-forming), EC 6.1.1.18
   ATP + L-Glutamine + H+ + tRNA(Gln) → PPi + AMP + Gln-tRNA(Gln)  (cytosol)

7. Glycine:tRNA(Gly) ligase (AMP-forming), EC 6.1.1.14
   ATP + Glycine + H+ + tRNA(Gly) → PPi + AMP + Glycyl-tRNA(Gly)  (cytosol)

8. L-Histidine:tRNA(His) ligase (AMP-forming), EC 6.1.1.21
   ATP + H+ + L-Histidine + tRNA(His) → PPi + AMP + L-Histidyl-tRNA(His)  (cytosol)

9. L-Isoleucine:tRNA(Ile) ligase (AMP-forming), EC 6.1.1.5
   ATP + H+ + L-Isoleucine + tRNA(Ile) → PPi + AMP + L-Isoleucyl-tRNA(Ile)  (cytosol)

10. L-Leucine:tRNA(Leu) ligase (AMP-forming), EC 6.1.1.4
   ATP + H+ + L-Leucine + tRNA(Leu) → PPi + AMP + L-Leucyl-tRNA  (cytosol)

11. L-Methionine:tRNAMet ligase (AMP-forming), EC 6.1.1.10
   ATP + L-Methionine + H+ + tRNA(Met) → PPi + AMP + L-Methionyl-tRNA  (cytosol)

12. L-Phenylalanine:tRNA(Ala) ligase (AMP-forming), EC 6.1.1.20
   ATP + L-Phenylalanine + H+ + tRNA(Phe) → PPi + AMP + L-Phenylalanyl-tRNA(Phe)  (cytosol)

13. L-Proline:tRNA(Pro) ligase (AMP-forming), EC 6.1.1.15
   ATP + H+ + L-Proline + tRNA(Pro) → PPi + AMP + L-Prolyl-tRNA(Pro)  (cytosol)

14. L-Serine:tRNA(Ser) ligase (AMP-forming), EC 6.1.1.11
   ATP + L-Serine + tRNA(Ser) → PPi + AMP + L-Seryl-tRNA(Ser)  (cytosol)

15. L-Threonine:tRNA(Thr) ligase (AMP-forming), EC 6.1.1.3
   ATP + L-Threonine + tRNA(Thr) → PPi + AMP + L-Threonyl-tRNA(Thr)  (cytosol)

16. L-Tryptophan -tRNA(Trp) ligase (AMP-forming), EC 6.1.1.2
   ATP + L-Tryptophan + H+ + tRNA(Trp) → PPi + AMP + L-Tryptophanyl-tRNA(Trp)  (cytosol)

17. L-Valine:tRNAVal ligase (AMP-forming), EC 6.1.1.9
   ATP + H+ + L-Valine + tRNA(Val) → PPi + AMP + L-Valyl-tRNA(Val)  (cytosol)

18. L-Aspartate:tRNA(Asp) ligase (AMP-forming), EC 6.1.1.12, 6.1.1.23
   ATP + L-Aspartate + H+ + tRNA(Asp) → PPi + AMP + L-Aspartyl-tRNA(Asp)  (cytosol)